Mitochondrial fatty acid beta-oxidation in Oreochromis aureus

Class: Lipid metabolism. Proteins placed by automatic annotation (unreviewed entries).

Member: medium-chain acyl-CoA dehydrogenase (EC 1.3.8.7). Genes: ACADM (A0A668S835)
  hexanoyl-CoA + oxidized [electron-transfer flavoprotein] + H(+) = (2E)-hexenoyl-CoA + reduced [electron-transfer flavoprotein] [RHEA:43464]
  oxidized [electron-transfer flavoprotein] + hexadecanoyl-CoA + H(+) = (2E)-hexadecenoyl-CoA + reduced [electron-transfer flavoprotein] [RHEA:43448]
  tetradecanoyl-CoA + oxidized [electron-transfer flavoprotein] + H(+) = (2E)-tetradecenoyl-CoA + reduced [electron-transfer flavoprotein] [RHEA:47316]
  dodecanoyl-CoA + oxidized [electron-transfer flavoprotein] + H(+) = (2E)-dodecenoyl-CoA + reduced [electron-transfer flavoprotein] [RHEA:47296]
  a medium-chain 2,3-saturated fatty acyl-CoA + oxidized [electron-transfer flavoprotein] + H(+) = a medium-chain (2E)-enoyl-CoA + reduced [electron-transfer flavoprotein] [RHEA:14477]
  pentanoyl-CoA + oxidized [electron-transfer flavoprotein] + H(+) = (2E)-pentenoyl-CoA + reduced [electron-transfer flavoprotein] [RHEA:43456]
  decanoyl-CoA + oxidized [electron-transfer flavoprotein] + H(+) = (2E)-decenoyl-CoA + reduced [electron-transfer flavoprotein] [RHEA:48176]
  octanoyl-CoA + oxidized [electron-transfer flavoprotein] + H(+) = (2E)-octenoyl-CoA + reduced [electron-transfer flavoprotein] [RHEA:48180]
Member: long-chain-acyl-CoA dehydrogenase (EC 1.3.8.8). Genes: ACADL (A0A668UDU3)
  hexanoyl-CoA + oxidized [electron-transfer flavoprotein] + H(+) = (2E)-hexenoyl-CoA + reduced [electron-transfer flavoprotein] [RHEA:43464]
  oxidized [electron-transfer flavoprotein] + hexadecanoyl-CoA + H(+) = (2E)-hexadecenoyl-CoA + reduced [electron-transfer flavoprotein] [RHEA:43448]
  tetradecanoyl-CoA + oxidized [electron-transfer flavoprotein] + H(+) = (2E)-tetradecenoyl-CoA + reduced [electron-transfer flavoprotein] [RHEA:47316]
  dodecanoyl-CoA + oxidized [electron-transfer flavoprotein] + H(+) = (2E)-dodecenoyl-CoA + reduced [electron-transfer flavoprotein] [RHEA:47296]
  decanoyl-CoA + oxidized [electron-transfer flavoprotein] + H(+) = (2E)-decenoyl-CoA + reduced [electron-transfer flavoprotein] [RHEA:48176]
  octanoyl-CoA + oxidized [electron-transfer flavoprotein] + H(+) = (2E)-octenoyl-CoA + reduced [electron-transfer flavoprotein] [RHEA:48180]
  oxidized [electron-transfer flavoprotein] + (9Z)-octadecenoyl-CoA + H(+) = (2E,9Z)-octadecadienoyl-CoA + reduced [electron-transfer flavoprotein] [RHEA:47300]
  octadecanoyl-CoA + oxidized [electron-transfer flavoprotein] + H(+) = (2E)-octadecenoyl-CoA + reduced [electron-transfer flavoprotein] [RHEA:47240]
  a long-chain 2,3-saturated fatty acyl-CoA + oxidized [electron-transfer flavoprotein] + H(+) = a long-chain (2E)-enoyl-CoA + reduced [electron-transfer flavoprotein] [RHEA:17721]
  eicosanoyl-CoA + oxidized [electron-transfer flavoprotein] + H(+) = (2E)-eicosenoyl-CoA + reduced [electron-transfer flavoprotein] [RHEA:47236]
  docosanoyl-CoA + oxidized [electron-transfer flavoprotein] + H(+) = (2E)-docosenoyl-CoA + reduced [electron-transfer flavoprotein] [RHEA:47228]
  (5Z)-tetradecenoyl-CoA + oxidized [electron-transfer flavoprotein] + H(+) = (2E,5Z)-tetradecadienoyl-CoA + reduced [electron-transfer flavoprotein] [RHEA:47448]
  tetracosanoyl-CoA + oxidized [electron-transfer flavoprotein] + H(+) = (2E)-tetracosenoyl-CoA + reduced [electron-transfer flavoprotein] [RHEA:47232]
Member: long-chain-acyl-CoA dehydrogenase (EC 1.3.8.8). Genes: ACADL (A0A668UHY4)
  hexanoyl-CoA + oxidized [electron-transfer flavoprotein] + H(+) = (2E)-hexenoyl-CoA + reduced [electron-transfer flavoprotein] [RHEA:43464]
  tetradecanoyl-CoA + oxidized [electron-transfer flavoprotein] + H(+) = (2E)-tetradecenoyl-CoA + reduced [electron-transfer flavoprotein] [RHEA:47316]
  oxidized [electron-transfer flavoprotein] + hexadecanoyl-CoA + H(+) = (2E)-hexadecenoyl-CoA + reduced [electron-transfer flavoprotein] [RHEA:43448]
  dodecanoyl-CoA + oxidized [electron-transfer flavoprotein] + H(+) = (2E)-dodecenoyl-CoA + reduced [electron-transfer flavoprotein] [RHEA:47296]
  decanoyl-CoA + oxidized [electron-transfer flavoprotein] + H(+) = (2E)-decenoyl-CoA + reduced [electron-transfer flavoprotein] [RHEA:48176]
  octanoyl-CoA + oxidized [electron-transfer flavoprotein] + H(+) = (2E)-octenoyl-CoA + reduced [electron-transfer flavoprotein] [RHEA:48180]
  a long-chain 2,3-saturated fatty acyl-CoA + oxidized [electron-transfer flavoprotein] + H(+) = a long-chain (2E)-enoyl-CoA + reduced [electron-transfer flavoprotein] [RHEA:17721]
  octadecanoyl-CoA + oxidized [electron-transfer flavoprotein] + H(+) = (2E)-octadecenoyl-CoA + reduced [electron-transfer flavoprotein] [RHEA:47240]
  eicosanoyl-CoA + oxidized [electron-transfer flavoprotein] + H(+) = (2E)-eicosenoyl-CoA + reduced [electron-transfer flavoprotein] [RHEA:47236]
  oxidized [electron-transfer flavoprotein] + (9Z)-octadecenoyl-CoA + H(+) = (2E,9Z)-octadecadienoyl-CoA + reduced [electron-transfer flavoprotein] [RHEA:47300]
  docosanoyl-CoA + oxidized [electron-transfer flavoprotein] + H(+) = (2E)-docosenoyl-CoA + reduced [electron-transfer flavoprotein] [RHEA:47228]
  (5Z)-tetradecenoyl-CoA + oxidized [electron-transfer flavoprotein] + H(+) = (2E,5Z)-tetradecadienoyl-CoA + reduced [electron-transfer flavoprotein] [RHEA:47448]
  tetracosanoyl-CoA + oxidized [electron-transfer flavoprotein] + H(+) = (2E)-tetracosenoyl-CoA + reduced [electron-transfer flavoprotein] [RHEA:47232]
